D-glucarate degradation in Kushneria sinocarnis

Class: Carbohydrate acid metabolism. Proteins placed by automatic annotation (unreviewed entries).

Sub-pathway: 2,5-dioxopentanoate from D-glucarate
Step 2 of 2: 5-dehydro-4-deoxyglucarate dehydratase (EC 4.2.1.41). Genes: C7446_2942 (A0A420WTR2)
  5-dehydro-4-deoxy-D-glucarate + H(+) = 2,5-dioxopentanoate + CO2 + H2O [RHEA:24608]
